Glyoxylate and dicarboxylate metabolism in Eremothecium sinecaudum
Subsystem of Eremothecium_sinecaudum (Yeast-Species-GEMs, models), a genome-scale metabolic model of Eremothecium sinecaudum. It holds 21 reactions and 18 genes.

1. acetyl-CoA C-acetyltransferase (r_0103), EC 2.3.1.9
   2 acetyl-CoA <-> acetoacetyl-CoA + CoA  (cytoplasm)
   Genes: A0A0X8HRE7_9SACH

2. catalase (r_0256), EC 1.11.1.6
   2 hydrogen peroxide -> 2 H2O + oxygen  (peroxisome)
   Genes: A0A0X8HW29_9SACH

3. citrate synthase, peroxisomal (r_0301), EC 2.3.3.16
   acetyl-CoA + H2O + oxaloacetate -> citrate + CoA + H+  (peroxisome)
   Genes: A0A120K2L6_9SACH

4. citrate to cis-aconitate(3-), cytoplasmic (r_0303), EC 4.2.1.3
   citrate <-> cis-aconitate + H2O  (cytoplasm)
   Genes: A0A109UYG4_9SACH

5. cis-aconitate(3-) to isocitrate (r_2305), EC 4.2.1.3
   cis-aconitate + H2O <-> isocitrate  (cytoplasm)
   Genes: A0A109UYG4_9SACH

6. isocitrate lyase (r_0662), EC 4.1.3.1, 4.1.3.30
   isocitrate -> glyoxylate + succinate  (cytoplasm)
   Genes: A0A0X8HRB2_9SACH

7. malate synthase (r_0716), EC 2.3.3.9
   acetyl-CoA + glyoxylate + H2O -> (S)-malate + CoA + H+  (cytoplasm)
   Genes: A0A120K1T5_9SACH

8. malate dehydrogenase, cytoplasmic (r_0714), EC 1.1.1.37
   (S)-malate + NAD <-> H+ + NADH + oxaloacetate  (cytoplasm)
   Genes: A0A120K0R4_9SACH

9. glutamine synthetase (r_0476), EC 6.3.1.2
   ammonium + ATP + L-glutamate -> ADP + H+ + L-glutamine + phosphate  (cytoplasm)
   Genes: A0A0X8HWV9_9SACH

10. glycine hydroxymethyltransferase (r_0502), EC 2.1.2.1
   L-serine + THF <-> 5,10-methylenetetrahydrofolate + H2O + L-glycine  (cytoplasm)
   Genes: A0A109UVA6_9SACH or A0A0X8HQP7_9SACH

11. glycine hydroxymethyltransferase (r_0503), EC 2.1.2.1
   L-serine + THF <-> 5,10-methylenetetrahydrofolate + H2O + L-glycine  (mitochondrion)
   Genes: A0A109UVA6_9SACH or A0A0X8HQP7_9SACH

12. malate dehydrogenase (r_0713), EC 1.1.1.37
   (S)-malate + NAD <-> H+ + NADH + oxaloacetate  (mitochondrion)
   Genes: A0A0X8HS93_9SACH

13. citrate synthase (r_0300), EC 2.3.3.1
   acetyl-CoA + H2O + oxaloacetate -> citrate + CoA + H+  (mitochondrion)
   Genes: A0A120K2L6_9SACH

14. citrate to cis-aconitate(3-) (r_0302), EC 4.2.1.3
   citrate <-> cis-aconitate + H2O  (mitochondrion)
   Genes: A0A109UYG4_9SACH

15. cis-aconitate(3-) to isocitrate (r_0280), EC 4.2.1.3
   cis-aconitate + H2O <-> isocitrate  (mitochondrion)
   Genes: A0A109UYG4_9SACH

16. malate synthase (r_0717), EC 2.3.3.9
   acetyl-CoA + glyoxylate + H2O -> (S)-malate + CoA + H+  (peroxisome)
   Genes: A0A120K1T5_9SACH

17. pyruvate dehydrogenase (r_0961), EC 1.2.4.1, 1.8.1.4, 2.3.1.12
   CoA + NAD + pyruvate -> acetyl-CoA + CO2 + NADH  (mitochondrion)
   Genes: A0A120K1W3_9SACH and A0A0X8HVB7_9SACH and A0A0X8HRS7_9SACH and A0A120K1D0_9SACH and A0A109UY64_9SACH

18. acetyl-CoA C-acetyltransferase (r_0104), EC 2.3.1.9
   2 acetyl-CoA <-> acetoacetyl-CoA + CoA  (mitochondrion)
   Genes: A0A0X8HRE7_9SACH

19. glycine-cleavage complex (lipoamide) (r_0505), EC 1.2.4.2, 1.4.4.2, 1.8.1.4, 2.1.2.10, 2.3.1.61
   dihydrolipoamide + NAD -> H+ + lipoamide + NADH  (mitochondrion)
   Genes: A0A109UWQ3_9SACH and A0A0X8HRS7_9SACH and A0A120K1S2_9SACH

20. oxoglutarate dehydrogenase (lipoamide) (r_0832), EC 1.2.4.2, 1.8.1.4, 2.3.1.61
   2-oxoglutarate + H+ + lipoamide -> CO2 + S(8)-succinyldihydrolipoamide  (mitochondrion)
   Genes: A0A109UWQ3_9SACH and A0A0X8HRS7_9SACH and A0A120K1S2_9SACH

21. oxoglutarate dehydrogenase (dihydrolipoamide S-succinyltransferase) (r_0831), EC 1.2.4.2, 1.8.1.4, 2.3.1.61
   CoA + S(8)-succinyldihydrolipoamide -> dihydrolipoamide + succinyl-CoA  (mitochondrion)
   Genes: A0A109UWQ3_9SACH and A0A0X8HRS7_9SACH and A0A120K1S2_9SACH

Genes: A0A0X8HRE7_9SACH, A0A0X8HW29_9SACH, A0A109UYG4_9SACH, A0A120K2L6_9SACH, A0A0X8HWV9_9SACH, A0A109UVA6_9SACH, A0A0X8HQP7_9SACH, A0A109UWQ3_9SACH, A0A0X8HRS7_9SACH, A0A120K1S2_9SACH, A0A0X8HRB2_9SACH, A0A0X8HS93_9SACH, A0A120K0R4_9SACH, A0A120K1T5_9SACH, A0A120K1W3_9SACH, A0A0X8HVB7_9SACH, A0A120K1D0_9SACH, A0A109UY64_9SACH